A KEGG organism pathway
Organism: Acidipropionibacterium jensenii (Prokaryotes > Bacteria > Actinomycetota > Acidipropionibacterium)
The steps and any description are KEGG's general ones. This genome's genes are matched to them by orthology.
Only part of this genome's gene assignments is listed here.

## Genes
- cysE (C0Z10_03475): serine O-acetyltransferase [K00640; EC 2.3.1.30]
- C0Z10_05805: serine acetyltransferase [K00640; EC 2.3.1.30]
- C0Z10_05705: undecaprenyl/decaprenyl-phosphate alpha-N-acetylglucosaminyl 1-phosphate transferase [K02851; EC 2.7.8.33, 2.7.8.35]

This pathway is Exopolysaccharide biosynthesis - Acidipropionibacterium jensenii.
KEGG pathway aji00543
Class: Metabolism > Glycan biosynthesis and metabolism

Extracellular polysaccharides or exopolysaccharides (EPS) are diverse macromolecules synthesized by microorganisms and secreted into the surrounding environment. Major parts of biofilms for bacterial communities are formed by exopolysaccharides, such as colonic acid, alginate, Psl polysaccharide, poly-N-acetyl-glucosamine and vibrio polysaccharide. Other examples of EPSs include amylovoran and stewartan in plant-pathogenic bacteria, as well as industrially used xanthan.
